One subsystem of fwgem Scytosiphon promiscuus MALE, a genome-scale metabolic model of Scytosiphon promiscuus: 5 reactions and 10 genes.

- N-acetyl-L-ornithine + H2O => L-ornithine + acetate in the cytosol. N2-Acetyl-L-ornithine amidohydrolase, encoded by (S_promiscuus_M_contig23_6876_1) or (S_promiscuus_M_contig5_14980_1).
- N-acetyl-L-ornithine + 2-oxoglutarate <=> L-glutamate + N-acetyl-L-glutamate 5-semialdehyde in the cytosol. N2-Acetyl-L-ornithine:2-oxoglutarate aminotransferase, encoded by (S_promiscuus_M_contig19_4344_1) or (S_promiscuus_M_contig4_12027_1).
- N-acetyl-L-glutamate 5-semialdehyde + NADP+ + phosphate <=> H+ + N-acetylglutamyl-phosphate + NADPH in the cytosol. N-Acetyl-L-glutamate-5-semialdehyde:NADP+ 5-oxidoreductase, encoded by (S_promiscuus_M_contig19_4357_1) or (S_promiscuus_M_contig34_10779_1).
- N-acetyl-L-glutamate + ATP <=> N-acetylglutamyl-phosphate + ADP in the cytosol. ATP:N-acetyl-L-glutamate 5-phosphotransferase, encoded by S_promiscuus_M_contig34_10779_1.
- L-glutamate + acetyl-CoA <=> H+ + N-acetyl-L-glutamate + CoA in the cytosol. Acetyl-CoA:L-glutamate N-acetyltransferase, encoded by (S_promiscuus_M_contig31_9921_1) or (S_promiscuus_M_contig4_12073_1) or (S_promiscuus_M_contig8_18011_1) or (S_promiscuus_M_contig26_7733_1).

Genes: S_promiscuus_M_contig34_10779_1, S_promiscuus_M_contig23_6876_1, S_promiscuus_M_contig5_14980_1, S_promiscuus_M_contig19_4344_1, S_promiscuus_M_contig4_12027_1, S_promiscuus_M_contig19_4357_1, S_promiscuus_M_contig31_9921_1, S_promiscuus_M_contig4_12073_1, S_promiscuus_M_contig8_18011_1, S_promiscuus_M_contig26_7733_1

Subsystem: L-ornithine biosynthesis I